Organism: Lachnoanaerobaculum saburreum F0468. Proteins placed by automatic annotation (unreviewed entries).

Sub-pathway: GMP from XMP (L-Gln route)
Step 1 of 1: GMP synthase (glutamine-hydrolyzing) (EC 6.3.5.2). Genes: guaA (HMPREF9970_1158, I0RB79)
  XMP + L-glutamine + ATP + H2O = GMP + L-glutamate + AMP + diphosphate + 2 H(+) [RHEA:11680]

Pathway: GMP biosynthesis (purine metabolism) in Lachnoanaerobaculum saburreum F0468.
